Novobiocin biosynthesis - Apibacter sp. B2966
KEGG pathway apib00401
Organism: Apibacter sp. B2966 (Prokaryotes > Bacteria > Bacteroidota > Apibacter)
Projected from a reference pathway through KEGG orthologs, so not all of it need apply to this organism.
Class: Metabolism > Biosynthesis of other secondary metabolites

Reactions:
L-Tyrosine <=> 3-(4-Hydroxyphenyl)pyruvate. L-Tyrosine + 2-Oxoglutarate <=> 3-(4-Hydroxyphenyl)pyruvate + L-Glutamate (R00734, EC 2.6.1.1, 2.6.1.9). Catalysed by aspartate aminotransferase: G8C43_02695, G8C43_06545; histidinol-phosphate aminotransferase: hisC (G8C43_05020).
Prephenate => 3-(4-Hydroxyphenyl)pyruvate. Prephenate + NAD+ <=> 3-(4-Hydroxyphenyl)pyruvate + CO2 + NADH + H+ (R01728, EC 1.3.1.12). Catalysed by prephenate dehydrogenase: G8C43_05525.
